Ubiquinone and other terpenoid-quinone biosynthesis - Cronobacter turicensis
KEGG pathway ctu00130
Organism: Cronobacter turicensis (Prokaryotes > Bacteria > Enterobacteria > Cronobacter)
Projected from a reference pathway through KEGG orthologs, so not all of it need apply to this organism.
Class: Metabolism > Metabolism of cofactors and vitamins

## Menaquinone biosynthesis, chorismate (+ polyprenyl-PP) => menaquinol (module M00116, complete in this genome)
Step 1: Chorismate <=> Isochorismate (R01717, EC 5.4.4.2). Catalysed by isochorismate synthase: entC (CTU_30470); menaquinone-specific isochorismate synthase: menF (CTU_28970).
Step 2: Isochorismate => 2-Succinyl-5-enolpyruvyl-6-hydroxy-3-cyclohexene-1-carboxylate. Isochorismate + 2-Oxoglutarate <=> 2-Succinyl-5-enolpyruvyl-6-hydroxy-3-cyclohexene-1-carboxylate + CO2 (R08165, EC 2.2.1.9). Catalysed by 2-succinyl-5-enolpyruvyl-6-hydroxy-3-cyclohexene-1-carboxylate synthase: menD (CTU_28960).
Step 3: 2-Succinyl-5-enolpyruvyl-6-hydroxy-3-cyclohexene-1-carboxylate => (1R,6R)-6-Hydroxy-2-succinylcyclohexa-2,4-diene-1-carboxylate. 2-Succinyl-5-enolpyruvyl-6-hydroxy-3-cyclohexene-1-carboxylate <=> (1R,6R)-6-Hydroxy-2-succinylcyclohexa-2,4-diene-1-carboxylate + Pyruvate (R08166, EC 4.2.99.20). Catalysed by 2-succinyl-6-hydroxy-2,4-cyclohexadiene-1-carboxylate synthase: menH (CTU_28950).
Step 4: (1R,6R)-6-Hydroxy-2-succinylcyclohexa-2,4-diene-1-carboxylate => 2-Succinylbenzoate. 2-Succinylbenzoate + H2O <=> (1R,6R)-6-Hydroxy-2-succinylcyclohexa-2,4-diene-1-carboxylate (R04031, EC 4.2.1.113). Catalysed by o-succinylbenzoate synthase: menC (CTU_28930).
Step 5: 2-Succinylbenzoate => 2-Succinylbenzoyl-CoA. ATP + 2-Succinylbenzoate + CoA <=> AMP + Diphosphate + 2-Succinylbenzoyl-CoA (R04030, EC 6.2.1.26). Catalysed by o-succinylbenzoate---CoA ligase: menE (CTU_28920).
Step 6: 2-Succinylbenzoyl-CoA <=> 1,4-Dihydroxy-2-naphthoyl-CoA. 2-Succinylbenzoyl-CoA <=> 1,4-Dihydroxy-2-naphthoyl-CoA + H2O (R07263, EC 4.1.3.36). Catalysed by naphthoate synthase: menB (CTU_28940).
Step 7: 1,4-Dihydroxy-2-naphthoyl-CoA => 1,4-Dihydroxy-2-naphthoate. 1,4-Dihydroxy-2-naphthoyl-CoA + H2O <=> 1,4-Dihydroxy-2-naphthoate + CoA (R07262, EC 3.1.2.28). Catalysed by 1,4-dihydroxy-2-naphthoyl-CoA hydrolase: ydiI (CTU_18690).
Step 8: 1,4-Dihydroxy-2-naphthoate + all-trans-Polyprenyl diphosphate => Demethylmenaquinol. all-trans-Polyprenyl diphosphate + 1,4-Dihydroxy-2-naphthoate <=> Demethylmenaquinol + Diphosphate + CO2 (R10757, EC 2.5.1.74). Catalysed by 1,4-dihydroxy-2-naphthoate polyprenyltransferase: menA (CTU_01720).
Step 9: Demethylmenaquinol => Menaquinol. Demethylmenaquinol + S-Adenosyl-L-methionine <=> Menaquinol + S-Adenosyl-L-homocysteine (R09736, EC 2.1.1.163). Catalysed by demethylmenaquinone methyltransferase / 2-methoxy-6-polyprenyl-1,4-benzoquinol methylase: ubiE (CTU_02640).

## Ubiquinone biosynthesis, prokaryotes, chorismate (+ polyprenyl-PP) => ubiquinol (module M00117, partly present)
Step 1: Chorismate <=> 4-Hydroxybenzoate. Reaction R01302. No gene is listed for this step.
Step 2: 4-Hydroxybenzoate + all-trans-Polyprenyl diphosphate => 4-Hydroxy-3-polyprenylbenzoate. all-trans-Polyprenyl diphosphate + 4-Hydroxybenzoate <=> 4-Hydroxy-3-polyprenylbenzoate + Diphosphate (R05000, EC 2.5.1.39). Catalysed by 4-hydroxybenzoate polyprenyltransferase: ubiA (CTU_37750).
Step 3: 4-Hydroxy-3-polyprenylbenzoate => 2-Polyprenylphenol. 2-Polyprenylphenol + CO2 <=> 4-Hydroxy-3-polyprenylbenzoate (R04985, EC 4.1.1.98). Catalysed by 4-hydroxy-3-polyprenylbenzoate decarboxylase: ubiD (CTU_02730); flavin prenyltransferase: ubiX (CTU_29390), pad1 (CTU_33080).
Step 4: 2-Polyprenylphenol => 2-Polyprenyl-6-hydroxyphenol. 2-Polyprenylphenol + NADPH + H+ + Oxygen <=> 2-Polyprenyl-6-hydroxyphenol + NADP+ + H2O (R08768, EC 1.14.13.240). Catalysed by 2-polyprenylphenol 6-hydroxylase: visC (CTU_34560).
Step 5: 2-Polyprenyl-6-hydroxyphenol => 2-Polyprenyl-6-methoxyphenol. 2-Polyprenyl-6-hydroxyphenol + S-Adenosyl-L-methionine <=> 2-Polyprenyl-6-methoxyphenol + S-Adenosyl-L-homocysteine (R08769, EC 2.1.1.222). Catalysed by 2-polyprenyl-6-hydroxyphenyl methylase / 3-demethylubiquinone-9 3-methyltransferase: ubiG (CTU_28770).
Step 6: 2-Polyprenyl-6-methoxyphenol => 2-Methoxy-6-all-trans-polyprenyl-1,4-benzoquinol. 2-Polyprenyl-6-methoxyphenol + Oxygen <=> 2-Methoxy-6-all-trans-polyprenyl-1,4-benzoquinol + H2O (R12658, EC 1.14.13.-). Catalysed by 2-octaprenyl-6-methoxyphenol hydroxylase: ubiH (CTU_34570).
Step 7: 2-Methoxy-6-all-trans-polyprenyl-1,4-benzoquinol => 5-Methoxy-2-methyl-3-(all-trans-polyprenyl)benzene-1,4-diol. S-Adenosyl-L-methionine + 2-Methoxy-6-all-trans-polyprenyl-1,4-benzoquinol <=> S-Adenosyl-L-homocysteine + 5-Methoxy-2-methyl-3-(all-trans-polyprenyl)benzene-1,4-diol (R09737, EC 2.1.1.201). Catalysed by demethylmenaquinone methyltransferase / 2-methoxy-6-polyprenyl-1,4-benzoquinol methylase: ubiE.
Step 8: 5-Methoxy-2-methyl-3-(all-trans-polyprenyl)benzene-1,4-diol => 3-Demethylubiquinol. 5-Methoxy-2-methyl-3-(all-trans-polyprenyl)benzene-1,4-diol + Reduced acceptor + Oxygen <=> 3-Demethylubiquinol + Acceptor + H2O (R12067, EC 1.14.99.60). Catalysed by 3-demethoxyubiquinol 3-hydroxylase: ubiF (CTU_12870).
Step 9: 3-Demethylubiquinol => Ubiquinol. S-Adenosyl-L-methionine + 3-Demethylubiquinol <=> S-Adenosyl-L-homocysteine + Ubiquinol (R12657, EC 2.1.1.64). Catalysed by 2-polyprenyl-6-hydroxyphenyl methylase / 3-demethylubiquinone-9 3-methyltransferase: ubiG.

## Ubiquinone biosynthesis, O2-independent, prokaryotes, chorismate (+ polyprenyl-PP) => ubiquinol (module M00989, partly present)
Step 1: Chorismate <=> 4-Hydroxybenzoate. Reaction R01302. No gene is listed for this step.
Step 2: 4-Hydroxybenzoate + all-trans-Polyprenyl diphosphate => 4-Hydroxy-3-polyprenylbenzoate. Reaction R05000 (ubiA), as in step 2 of module M00117.
Step 3: 4-Hydroxy-3-polyprenylbenzoate => 2-Polyprenylphenol. Reaction R04985 (ubiD, ubiX, pad1), as in step 3 of module M00117.
Step 4: 2-Polyprenylphenol => 2-Polyprenyl-6-hydroxyphenol. 2-Polyprenylphenol + Prephenate + Acceptor <=> 2-Polyprenyl-6-hydroxyphenol + Phenylpyruvate + CO2 + Reduced acceptor (R13439, EC 1.97.1.15). Catalysed by 2-(all-trans-polyprenyl)phenol 6-hydroxylase (prephenate) UbiU: yhbU (CTU_04210); 2-(all-trans-polyprenyl)phenol 6-hydroxylase (prephenate) UbiV: yhbV (CTU_04200).
Step 5: 2-Polyprenyl-6-hydroxyphenol => 2-Polyprenyl-6-methoxyphenol. Reaction R08769 (ubiG), as in step 5 of module M00117.
Step 6: 2-Polyprenyl-6-methoxyphenol => 2-Methoxy-6-all-trans-polyprenyl-1,4-benzoquinol. 2-Polyprenyl-6-methoxyphenol + Prephenate + Acceptor <=> 2-Methoxy-6-all-trans-polyprenyl-1,4-benzoquinol + Phenylpyruvate + CO2 + Reduced acceptor (R13440, EC 1.97.1.15). Catalysed by 2-(all-trans-polyprenyl)phenol 6-hydroxylase (prephenate) UbiU: yhbU; 2-(all-trans-polyprenyl)phenol 6-hydroxylase (prephenate) UbiV: yhbV.
Step 7: 2-Methoxy-6-all-trans-polyprenyl-1,4-benzoquinol => 5-Methoxy-2-methyl-3-(all-trans-polyprenyl)benzene-1,4-diol. Reaction R09737 (ubiE), as in step 7 of module M00117.
Step 8: 5-Methoxy-2-methyl-3-(all-trans-polyprenyl)benzene-1,4-diol => 3-Demethylubiquinol. 5-Methoxy-2-methyl-3-(all-trans-polyprenyl)benzene-1,4-diol + Prephenate + Acceptor <=> 3-Demethylubiquinol + Phenylpyruvate + CO2 + Reduced acceptor (R13441, EC 1.97.1.15). Catalysed by 2-(all-trans-polyprenyl)phenol 6-hydroxylase (prephenate) UbiU: yhbU; 2-(all-trans-polyprenyl)phenol 6-hydroxylase (prephenate) UbiV: yhbV.
Step 9: 3-Demethylubiquinol => Ubiquinol. Reaction R12657 (ubiG), as in step 9 of module M00117.

## Further reactions
- Phylloquinone => Phylloquinol. Phylloquinone + NADH + H+ <=> Phylloquinol + NAD+ (R03816, EC 1.6.5.2). Catalysed by NAD(P)H dehydrogenase (quinone): CTU_24360; NAD(P)H dehydrogenase (quinone): wrbA (CTU_15840); NAD(P)H dehydrogenase (quinone): ytfG (CTU_36560).
- Links 2-Polyprenyl-3-methyl-6-methoxy-1,4-benzoquinone and 2-Polyprenyl-3-methyl-5-hydroxy-6-methoxy-1,4-benzoquinone. 2-Polyprenyl-3-methyl-6-methoxy-1,4-benzoquinone + Reduced acceptor + Oxygen <=> 2-Polyprenyl-3-methyl-5-hydroxy-6-methoxy-1,4-benzoquinone + Acceptor + H2O (R08775, EC 1.14.13.-). Catalysed by 3-demethoxyubiquinol 3-hydroxylase: ubiF.
- Menaquinone => Menaquinol. Menaquinone + H+ + NADH <=> Menaquinol + NAD+ (R02964, EC 1.6.5.2). Catalysed by NAD(P)H dehydrogenase (quinone): CTU_24360; NAD(P)H dehydrogenase (quinone): wrbA; NAD(P)H dehydrogenase (quinone): ytfG.
- 2-Polyprenyl-6-methoxyphenol + Oxygen <=> 2-Polyprenyl-6-methoxy-1,4-benzoquinone + H2O (R08773, EC 1.14.13.-). Catalysed by 2-octaprenyl-6-methoxyphenol hydroxylase: ubiH.
- 2-Polyprenyl-6-methoxy-1,4-benzoquinone + S-Adenosyl-L-methionine <=> 2-Polyprenyl-3-methyl-6-methoxy-1,4-benzoquinone + S-Adenosyl-L-homocysteine (R08774). Catalysed by demethylmenaquinone methyltransferase / 2-methoxy-6-polyprenyl-1,4-benzoquinol methylase: ubiE.

## Other genes on the map
- yhbT (CTU_04220): Uncharacterized protein yhbT [K24843]

## Modules complete in this genome
- Menaquinone biosynthesis, chorismate (+ polyprenyl-PP) => menaquinol (M00116)
